Entner-Doudoroff pathway in Bordetella petrii DSM 12804

Genome GCF_000067205.1 (Betaproteobacteria); 1 of 1 orthologous groups present.

- Eda, 2-keto-3-deoxy-6-phosphogluconate aldolase (COG0800; EC 4.1.2.14): BPET_RS04420 (WP_012247887.1, 214 aa)
  2-dehydro-3-deoxy-6-phospho-D-gluconate = D-glyceraldehyde 3-phosphate + pyruvate
